MapMan bin: Protein biosynthesis > organelle machinery > mitochondrial ribosome > large ribosomal subunit proteome > component mtRPL2-C-terminal
Species: Trifolium pratense
Database: MapMan bin assignment (PLAZA 5.0)
Identifier: 17.7.1.1.3
Parent bin: Protein biosynthesis > organelle machinery > mitochondrial ribosome > large ribosomal subunit proteome

Genes assigned to this bin (1):
- TPR.G11771
